Pathway: Terpenoid backbone biosynthesis - Haliaeetus leucocephalus (bald eagle)
KEGG pathway hle00900
Organism: Haliaeetus leucocephalus (bald eagle) (Eukaryotes > Animals > Birds > Accipitriformes)
The steps and any description are KEGG's general ones. This genome's genes are matched to them by orthology.
Only part of this genome's gene assignments is listed here.
Class: Metabolism > Metabolism of terpenoids and polyketides

Terpenoids, also known as isoprenoids, are a large class of natural products consisting of isoprene (C5) units. There are two biosynthetic pathways, the mevalonate pathway and the non-mevalonate pathway or the MEP/DOXP pathway, for the terpenoid building blocks: isopentenyl diphosphate (IPP) and dimethylallyl diphosphate (DMAPP). The action of prenyltransferases then generates higher-order building blocks: geranyl diphosphate (GPP), farsenyl diphosphate (FPP), and geranylgeranyl diphosphate (GGPP), which are the precursors of monoterpenoids (C10), sesquiterpenoids (C15), and diterpenoids (C20), respectively. Condensation of these building blocks gives rise to the precursors of sterols (C30) and carotenoids (C40). The MEP/DOXP pathway is absent in higher animals and fungi, but in green plants the MEP/DOXP and mevalonate pathways co-exist in separate cellular compartments. The MEP/DOXP pathway, operating in the plastids, is responsible for the formation of essential oil monoterpenes and linalyl acetate, some sesquiterpenes, diterpenes, and carotenoids and phytol. The mevalonate pathway, operating in the cytosol, gives rise to triterpenes, sterols, and most sesquiterpenes.

C10-C20 isoprenoid biosynthesis, non-plant eukaryotes (module M00367, complete in this genome):
1. Dimethylallyl diphosphate + Isopentenyl diphosphate => Geranyl diphosphate. Dimethylallyl diphosphate + Isopentenyl diphosphate <=> Diphosphate + Geranyl diphosphate (R01658, EC 2.5.1.1). Catalysed by farnesyl diphosphate synthase: FDPS (104829642); geranylgeranyl diphosphate synthase, type III: GGPS1 (104828737).
2. Geranyl diphosphate + Isopentenyl diphosphate => trans,trans-Farnesyl diphosphate. Geranyl diphosphate + Isopentenyl diphosphate <=> Diphosphate + trans,trans-Farnesyl diphosphate (R02003, EC 2.5.1.10). Catalysed by farnesyl diphosphate synthase: FDPS; geranylgeranyl diphosphate synthase, type III: GGPS1.
3. trans,trans-Farnesyl diphosphate + Isopentenyl diphosphate => Geranylgeranyl diphosphate. trans,trans-Farnesyl diphosphate + Isopentenyl diphosphate <=> Diphosphate + Geranylgeranyl diphosphate (R02061, EC 2.5.1.29). Catalysed by geranylgeranyl diphosphate synthase, type III: GGPS1.

C5 isoprenoid biosynthesis, mevalonate pathway (module M00095, partly present):
1. Acetyl-CoA <=> Acetoacetyl-CoA. 2 Acetyl-CoA <=> CoA + Acetoacetyl-CoA (R00238, EC 2.3.1.9). Catalysed by acetyl-CoA C-acetyltransferase: ACAT1 (104834919), ACAT2 (104842265).
2. Acetoacetyl-CoA + Acetyl-CoA => (S)-3-Hydroxy-3-methylglutaryl-CoA. (S)-3-Hydroxy-3-methylglutaryl-CoA + CoA <=> Acetyl-CoA + H2O + Acetoacetyl-CoA (R01978, EC 2.3.3.10). Catalysed by hydroxymethylglutaryl-CoA synthase: HMGCS2 (104840288), HMGCS1 (104843067).
3. (S)-3-Hydroxy-3-methylglutaryl-CoA => (R)-Mevalonate. (R)-Mevalonate + CoA + 2 NADP+ <=> (S)-3-Hydroxy-3-methylglutaryl-CoA + 2 NADPH + 2 H+ (R02082, EC 1.1.1.34). Catalysed by hydroxymethylglutaryl-CoA reductase (NADPH): HMGCR (104841274).
4. (R)-Mevalonate => (R)-5-Phosphomevalonate. ATP + (R)-Mevalonate <=> ADP + (R)-5-Phosphomevalonate (R02245, EC 2.7.1.36). Catalysed by mevalonate kinase: MVK (104840834).
5. (R)-5-Phosphomevalonate => (R)-5-Diphosphomevalonate. Reaction R03245.
6. (R)-5-Diphosphomevalonate => Isopentenyl diphosphate. ATP + (R)-5-Diphosphomevalonate <=> ADP + Orthophosphate + Isopentenyl diphosphate + CO2 (R01121, EC 4.1.1.33). Catalysed by diphosphomevalonate decarboxylase: MVD (104839342).
7. Isopentenyl diphosphate <=> Dimethylallyl diphosphate (R01123, EC 5.3.3.2). Catalysed by isopentenyl-diphosphate Delta-isomerase: IDI1 (104842896).

Further reactions:
* trans,trans-Farnesyl diphosphate => ditrans,polycis-Polyprenyl diphosphate. trans,trans-Farnesyl diphosphate + n Isopentenyl diphosphate <=> ditrans,polycis-Polyprenyl diphosphate + n Diphosphate (R05556, EC 2.5.1.87). Catalysed by ditrans,polycis-polyprenyl diphosphate synthase: DHDDS (104837185); dehydrodolichyl diphosphate syntase complex subunit NUS1: NUS1 (104832538).
* trans,trans-Farnesyl diphosphate => all-trans-Decaprenyl diphosphate. trans,trans-Farnesyl diphosphate + 7 Isopentenyl diphosphate <=> all-trans-Decaprenyl diphosphate + 7 Diphosphate (R09249, EC 2.5.1.91). Catalysed by decaprenyl-diphosphate synthase subunit 1: PDSS1 (104841039); decaprenyl-diphosphate synthase subunit 2: PDSS2 (104835454).
* trans,trans-Farnesyl diphosphate => S-Farnesyl protein. trans,trans-Farnesyl diphosphate + Protein-cysteine <=> S-Farnesyl protein + Diphosphate (R09844, EC 2.5.1.58). Catalysed by protein farnesyltransferase subunit beta: 104829872; protein farnesyltransferase/geranylgeranyltransferase type-1 subunit alpha: FNTA (104831473).
* S-Farnesyl protein => Protein C-terminal S-farnesyl-L-cysteine. S-Farnesyl protein + H2O <=> Protein C-terminal S-farnesyl-L-cysteine + Peptide (R09845, EC 3.4.24.84). Catalysed by STE24 endopeptidase: ZMPSTE24 (104837247).
* Protein C-terminal S-farnesyl-L-cysteine => Protein C-terminal S-farnesyl-L-cysteine methyl ester. S-Adenosyl-L-methionine + Protein C-terminal S-farnesyl-L-cysteine <=> S-Adenosyl-L-homocysteine + Protein C-terminal S-farnesyl-L-cysteine methyl ester (R04496, EC 2.1.1.100). Catalysed by protein-S-isoprenylcysteine O-methyltransferase: ICMT (104830472).
* Farnesylcysteine => 2-trans,6-trans-Farnesal. Farnesylcysteine + Oxygen + H2O <=> 2-trans,6-trans-Farnesal + L-Cysteine + Hydrogen peroxide (R09562, EC 1.8.3.5, 1.8.3.6). Catalysed by prenylcysteine oxidase / farnesylcysteine lyase: PCYOX1 (104828997).

Modules complete in this genome:
* C10-C20 isoprenoid biosynthesis, non-plant eukaryotes (M00367)
